UMP biosynthesis via de novo pathway in Runella slithyformis DSM 19594

Class: Pyrimidine metabolism. Proteins placed by automatic annotation (unreviewed entries).

Sub-pathway: (S)-dihydroorotate from bicarbonate
Step 1 of 3: carbamoyl-phosphate synthase (glutamine-hydrolyzing) (EC 6.3.5.5); glutaminase (EC 3.5.1.2). Genes: carA (Runsl_1672, A0A7U3ZIZ2)
  hydrogencarbonate + L-glutamine + 2 ATP + H2O = carbamoyl phosphate + L-glutamate + 2 ADP + phosphate + 2 H(+) [RHEA:18633]
  L-glutamine + H2O = L-glutamate + NH4(+) [RHEA:15889]
Step 2 of 3: aspartate carbamoyltransferase (EC 2.1.3.2). Genes: pyrB (Runsl_1763, A0A7U3ZJ95)
  carbamoyl phosphate + L-aspartate = N-carbamoyl-L-aspartate + phosphate + H(+) [RHEA:20013]

Sub-pathway: orotate from (S)-dihydroorotate (quinone route)
Step 1 of 1: dihydroorotate dehydrogenase (quinone) (EC 1.3.5.2). Genes: pyrD (Runsl_1313, A0A7U3ZIF0)
  (S)-dihydroorotate + a quinone = orotate + a quinol [RHEA:30187]

Sub-pathway: UMP from orotate
Step 1 of 2: orotate phosphoribosyltransferase (EC 2.4.2.10). Genes: pyrE (Runsl_5239, A0A7U4E8N4)
  orotidine 5'-phosphate + diphosphate = orotate + 5-phospho-alpha-D-ribose 1-diphosphate [RHEA:10380]
Step 2 of 2: orotidine-5'-phosphate decarboxylase (EC 4.1.1.23). Genes: Runsl_1654 (A0A7U3ZIZ1)
  orotidine 5'-phosphate + H(+) = UMP + CO2 [RHEA:11596]
